Other glycan degradation - Fimbriimonas ginsengisoli
KEGG pathway fgi00511
Organism: Fimbriimonas ginsengisoli (Prokaryotes > Bacteria > Armatimonadota > Fimbriimonas)
The steps and any description are KEGG's general ones. This genome's genes are matched to them by orthology.
Class: Metabolism > Glycan biosynthesis and metabolism

Genes:
OP10G_1010: beta-galactosidase [K01190; EC 3.2.1.23]
OP10G_0307: glycoside hydrolase family protein [K01190; EC 3.2.1.23]
OP10G_0698: beta-galactosidase [K01190; EC 3.2.1.23]
OP10G_3150: glycoside hydrolase family 2 TIM barrel [K01190; EC 3.2.1.23]
OP10G_2357: glycoside hydrolase family protein [K01190; EC 3.2.1.23]
OP10G_1321: beta-N-acetylhexosaminidase [K12373; EC 3.2.1.52]
OP10G_1938: Beta-N-acetylhexosaminidase [K12373; EC 3.2.1.52]
OP10G_4212: beta-hexosaminidase precursor [K12373; EC 3.2.1.52]
OP10G_2323: Alpha-mannosidase [K01191; EC 3.2.1.24]
OP10G_0991: alpha-mannosidase [K01191; EC 3.2.1.24]
OP10G_1333: alpha-mannosidase [K01191; EC 3.2.1.24]
OP10G_1801: Alpha-mannosidase [K01191; EC 3.2.1.24]
OP10G_4105: glycosyl hydrolase 38 domain protein [K01191; EC 3.2.1.24]
OP10G_1856: beta-mannosidase [K01192; EC 3.2.1.25]
OP10G_2792: glycoside hydrolase family 2 immunoglobulin domain-containing protein beta-sandwich [K01192; EC 3.2.1.25]
OP10G_2286: glycosyl hydrolase [K01206; EC 3.2.1.51]
OP10G_1007: carbohydrate binding domain protein [K01206; EC 3.2.1.51]
OP10G_2059: alpha-L-fucosidase [K01206; EC 3.2.1.51]
OP10G_0821: alpha-L-fucosidase [K01206; EC 3.2.1.51]
OP10G_2626: putative glycosyl hydrolase [K01206; EC 3.2.1.51]
OP10G_2649: alpha-L-fucosidase [K01206; EC 3.2.1.51]
OP10G_1167: glycoside hydrolase family 29 (alpha-L-fucosidase) [K01206; EC 3.2.1.51]
OP10G_2391: glycoside hydrolase family 29 (alpha-L-fucosidase) [K01206; EC 3.2.1.51]
OP10G_2392: coagulation factor 5/8 type domain protein [K01206; EC 3.2.1.51]
OP10G_2745: coagulation factor 5/8 type domain-containing protein [K01206; EC 3.2.1.51]
OP10G_1724: putative large secreted protein [K15923; EC 3.2.1.51]
OP10G_1100: putative large secreted protein [K15923; EC 3.2.1.51]
OP10G_0534: Twin-arginine translocation pathway signal [K01444; EC 3.5.1.26]
OP10G_1068: putative asparaginase [K01444; EC 3.5.1.26]
